Dimethylallyl diphosphate biosynthesis in Pararhodobacter oceanensis

Class: Isoprenoid biosynthesis. Proteins placed by automatic annotation (unreviewed entries).

Sub-pathway: dimethylallyl diphosphate from (2E)-4-hydroxy-3-methylbutenyl diphosphate
Step 1 of 1: 4-hydroxy-3-methylbut-2-enyl diphosphate reductase (EC 1.17.7.4). Genes: ispH (DDE20_15725, A0A2T8HQQ7)
  dimethylallyl diphosphate + 2 oxidized [2Fe-2S]-[ferredoxin] + H2O = (2E)-4-hydroxy-3-methylbut-2-enyl diphosphate + 2 reduced [2Fe-2S]-[ferredoxin] + 2 H(+) [RHEA:24825]
  isopentenyl diphosphate + 2 oxidized [2Fe-2S]-[ferredoxin] + H2O = (2E)-4-hydroxy-3-methylbut-2-enyl diphosphate + 2 reduced [2Fe-2S]-[ferredoxin] + 2 H(+) [RHEA:24488]

Sub-pathway: dimethylallyl diphosphate from isopentenyl diphosphate
Step 1 of 1: isopentenyl-diphosphate Delta-isomerase (EC 5.3.3.2). Genes: idi (DDE20_12180, A0A2T8HSX3)
  isopentenyl diphosphate = dimethylallyl diphosphate [RHEA:23284]
